# LOC103853794 targets (part 3 of 3)

Organism: Brassica rapa
Source: PlantRegMap

Genes with the motif in their promoter, continued:
LOC103860081, LOC103860084, LOC103860097, LOC103860113, LOC103860114, LOC103860133, LOC103860141, LOC103860142, LOC103860147, LOC103860151, LOC103860154, LOC103860157, LOC103860158, LOC103860166, LOC103860172, LOC103860174, LOC103860182, LOC103860192, LOC103860202, LOC103860224, LOC103860234, LOC103860259, LOC103860260, LOC103860268, LOC103860275,
LOC103860306, LOC103860312, LOC103860330, LOC103860341, LOC103860359, LOC103860366, LOC103860386, LOC103860398, LOC103860407, LOC103860438, LOC103860443, LOC103860457, LOC103860458, LOC103860479, LOC103860480, LOC103860488, LOC103860497, LOC103860523, LOC103860528, LOC103860538, LOC103860540, LOC103860557, LOC103860558, LOC103860562, LOC103860573,
LOC103860626, LOC103860632, LOC103860633, LOC103860635, LOC103860637, LOC103860639, LOC103860646, LOC103860656, LOC103860657, LOC103860667, LOC103860672, LOC103860706, LOC103860716, LOC103860733, LOC103860746, LOC103860749, LOC103860756, LOC103860764, LOC103860771, LOC103860803, LOC103860804, LOC103860812, LOC103860822, LOC103860826, LOC103860852,
LOC103860860, LOC103860875, LOC103860878, LOC103860883, LOC103860907, LOC103860923, LOC103860926, LOC103860932, LOC103860950, LOC103860955, LOC103861011, LOC103861038, LOC103861040, LOC103861056, LOC103861071, LOC103861075, LOC103861077, LOC103861084, LOC103861110, LOC103861112, LOC103861113, LOC103861118, LOC103861119, LOC103861160, LOC103861163,
LOC103861169, LOC103861182, LOC103861183, LOC103861194, LOC103861197, LOC103861214, LOC103861225, LOC103861234, LOC103861244, LOC103861245, LOC103861246, LOC103861247, LOC103861261, LOC103861282, LOC103861290, LOC103861294, LOC103861295, LOC103861314, LOC103861347, LOC103861350, LOC103861353, LOC103861382, LOC103861410, LOC103861412, LOC103861417,
LOC103861418, LOC103861426, LOC103861441, LOC103861456, LOC103861469, LOC103861480, LOC103861499, LOC103861508, LOC103861510, LOC103861512, LOC103861521, LOC103861535, LOC103861558, LOC103861568, LOC103861569, LOC103861570, LOC103861572, LOC103861577, LOC103861579, LOC103861583, LOC103861600, LOC103861612, LOC103861618, LOC103861630, LOC103861674,
LOC103861685, LOC103861688, LOC103861699, LOC103861704, LOC103861706, LOC103861735, LOC103861747, LOC103861749, LOC103861755, LOC103861763, LOC103861791, LOC103861799, LOC103861832, LOC103861838, LOC103861858, LOC103861859, LOC103861876, LOC103861889, LOC103861891, LOC103861904, LOC103861911, LOC103861913, LOC103861930, LOC103861952, LOC103861997,
LOC103862001, LOC103862009, LOC103862010, LOC103862015, LOC103862018, LOC103862019, LOC103862024, LOC103862026, LOC103862030, LOC103862034, LOC103862037, LOC103862086, LOC103862095, LOC103862100, LOC103862101, LOC103862112, LOC103862122, LOC103862123, LOC103862126, LOC103862132, LOC103862136, LOC103862140, LOC103862145, LOC103862163, LOC103862165,
LOC103862172, LOC103862182, LOC103862208, LOC103862228, LOC103862233, LOC103862248, LOC103862267, LOC103862272, LOC103862295, LOC103862299, LOC103862307, LOC103862316, LOC103862325, LOC103862326, LOC103862351, LOC103862366, LOC103862368, LOC103862372, LOC103862375, LOC103862392, LOC103862411, LOC103862412, LOC103862420, LOC103862425, LOC103862431,
LOC103862481, LOC103862489, LOC103862497, LOC103862498, LOC103862504, LOC103862540, LOC103862544, LOC103862549, LOC103862565, LOC103862582, LOC103862586, LOC103862587, LOC103862595, LOC103862617, LOC103862623, LOC103862631, LOC103862637, LOC103862642, LOC103862644, LOC103862645, LOC103862673, LOC103862679, LOC103862682, LOC103862705, LOC103862709,
LOC103862719, LOC103862723, LOC103862729, LOC103862730, LOC103862749, LOC103862766, LOC103862768, LOC103862769, LOC103862774, LOC103862775, LOC103862788, LOC103862789, LOC103862790, LOC103862800, LOC103862828, LOC103862850, LOC103862851, LOC103862852, LOC103862853, LOC103862879, LOC103862888, LOC103862890, LOC103862891, LOC103862892, LOC103862917,
LOC103862927, LOC103862928, LOC103862937, LOC103862963, LOC103862967, LOC103862969, LOC103862970, LOC103862997, LOC103863005, LOC103863020, LOC103863042, LOC103863044, LOC103863082, LOC103863092, LOC103863096, LOC103863100, LOC103863118, LOC103863124, LOC103863145, LOC103863158, LOC103863196, LOC103863206, LOC103863208, LOC103863245, LOC103863267,
LOC103863270, LOC103863277, LOC103863278, LOC103863293, LOC103863298, LOC103863309, LOC103863311, LOC103863315, LOC103863320, LOC103863340, LOC103863348, LOC103863363, LOC103863369, LOC103863374, LOC103863384, LOC103863390, LOC103863405, LOC103863420, LOC103863423, LOC103863424, LOC103863425, LOC103863426, LOC103863427, LOC103863428, LOC103863440,
LOC103863465, LOC103863467, LOC103863483, LOC103863485, LOC103863495, LOC103863496, LOC103863507, LOC103863545, LOC103863569, LOC103863591, LOC103863592, LOC103863599, LOC103863603, LOC103863604, LOC103863605, LOC103863613, LOC103863623, LOC103863629, LOC103863636, LOC103863654, LOC103863668, LOC103863681, LOC103863685, LOC103863744, LOC103863750,
LOC103863757, LOC103863796, LOC103863807, LOC103863808, LOC103863841, LOC103863853, LOC103863858, LOC103863868, LOC103863876, LOC103863880, LOC103863920, LOC103863970, LOC103863979, LOC103863996, LOC103863997, LOC103864011, LOC103864013, LOC103864015, LOC103864024, LOC103864030, LOC103864032, LOC103864035, LOC103864046, LOC103864059, LOC103864084,
LOC103864086, LOC103864088, LOC103864092, LOC103864093, LOC103864108, LOC103864110, LOC103864118, LOC103864129, LOC103864139, LOC103864156, LOC103864160, LOC103864168, LOC103864169, LOC103864172, LOC103864187, LOC103864199, LOC103864215, LOC103864223, LOC103864238, LOC103864247, LOC103864251, LOC103864253, LOC103864255, LOC103864256, LOC103864260,
LOC103864263, LOC103864265, LOC103864270, LOC103864288, LOC103864291, LOC103864292, LOC103864295, LOC103864305, LOC103864310, LOC103864320, LOC103864337, LOC103864343, LOC103864351, LOC103864356, LOC103864389, LOC103864394, LOC103864421, LOC103864425, LOC103864431, LOC103864440, LOC103864465, LOC103864466, LOC103864484, LOC103864541, LOC103864545,
LOC103864563, LOC103864580, LOC103864596, LOC103864665, LOC103864672, LOC103864677, LOC103864679, LOC103864688, LOC103864697, LOC103864699, LOC103864719, LOC103864733, LOC103864740, LOC103864743, LOC103864750, LOC103864765, LOC103864770, LOC103864783, LOC103864788, LOC103864796, LOC103864799, LOC103864801, LOC103864820, LOC103864836, LOC103864840,
LOC103864842, LOC103864851, LOC103864853, LOC103864854, LOC103864859, LOC103864873, LOC103864885, LOC103864890, LOC103864892, LOC103864934, LOC103864952, LOC103864978, LOC103864985, LOC103864992, LOC103865016, LOC103865018, LOC103865021, LOC103865027, LOC103865051, LOC103865085, LOC103865090, LOC103865091, LOC103865124, LOC103865126, LOC103865128,
LOC103865136, LOC103865151, LOC103865156, LOC103865163, LOC103865165, LOC103865170, LOC103865179, LOC103865181, LOC103865192, LOC103865199, LOC103865212, LOC103865215, LOC103865226, LOC103865246, LOC103865249, LOC103865269, LOC103865273, LOC103865281, LOC103865282, LOC103865283, LOC103865284, LOC103865294, LOC103865311, LOC103865315, LOC103865327,
LOC103865330, LOC103865336, LOC103865340, LOC103865377, LOC103865389, LOC103865395, LOC103865411, LOC103865413, LOC103865428, LOC103865431, LOC103865433, LOC103865434, LOC103865438, LOC103865454, LOC103865457, LOC103865477, LOC103865481, LOC103865482, LOC103865484, LOC103865487, LOC103865500, LOC103865503, LOC103865513, LOC103865527, LOC103865530,
LOC103865531, LOC103865542, LOC103865544, LOC103865552, LOC103865559, LOC103865566, LOC103865567, LOC103865580, LOC103865588, LOC103865589, LOC103865611, LOC103865621, LOC103865624, LOC103865626, LOC103865643, LOC103865650, LOC103865652, LOC103865677, LOC103865681, LOC103865682, LOC103865704, LOC103865709, LOC103865722, LOC103865723, LOC103865728,
LOC103865740, LOC103865746, LOC103865747, LOC103865764, LOC103865774, LOC103865786, LOC103865796, LOC103865799, LOC103865803, LOC103865810, LOC103865814, LOC103865826, LOC103865828, LOC103865835, LOC103865855, LOC103865863, LOC103865870, LOC103865872, LOC103865906, LOC103865907, LOC103865917, LOC103865927, LOC103865949, LOC103865964, LOC103865985,
LOC103865989, LOC103865990, LOC103865991, LOC103866013, LOC103866027, LOC103866030, LOC103866031, LOC103866047, LOC103866074, LOC103866084, LOC103866102, LOC103866103, LOC103866111, LOC103866115, LOC103866117, LOC103866118, LOC103866123, LOC103866152, LOC103866157, LOC103866175, LOC103866177, LOC103866207, LOC103866208, LOC103866237, LOC103866239,
LOC103866241, LOC103866249, LOC103866252, LOC103866272, LOC103866274, LOC103866282, LOC103866297, LOC103866301, LOC103866307, LOC103866309, LOC103866317, LOC103866323, LOC103866326, LOC103866328, LOC103866329, LOC103866347, LOC103866360, LOC103866362, LOC103866365, LOC103866366, LOC103866373, LOC103866383, LOC103866388, LOC103866394, LOC103866406,
LOC103866410, LOC103866416, LOC103866420, LOC103866431, LOC103866446, LOC103866451, LOC103866460, LOC103866480, LOC103866490, LOC103866492, LOC103866495, LOC103866496, LOC103866501, LOC103866504, LOC103866508, LOC103866522, LOC103866532, LOC103866538, LOC103866539, LOC103866559, LOC103866570, LOC103866575, LOC103866576, LOC103866593, LOC103866607,
LOC103866609, LOC103866617, LOC103866620, LOC103866642, LOC103866643, LOC103866656, LOC103866672, LOC103866682, LOC103866691, LOC103866694, LOC103866700, LOC103866713, LOC103866714, LOC103866759, LOC103866760, LOC103866769, LOC103866771, LOC103866774, LOC103866775, LOC103866777, LOC103866792, LOC103866795, LOC103866819, LOC103866821, LOC103866828,
LOC103866836, LOC103866838, LOC103866840, LOC103866847, LOC103866853, LOC103866854, LOC103866857, LOC103866875, LOC103866896, LOC103866897, LOC103866898, LOC103866907, LOC103866910, LOC103866930, LOC103866931, LOC103866935, LOC103866941, LOC103866942, LOC103866943, LOC103866948, LOC103866950, LOC103866961, LOC103866964, LOC103866967, LOC103866968,
LOC103866981, LOC103866988, LOC103866990, LOC103867008, LOC103867021, LOC103867038, LOC103867039, LOC103867055, LOC103867056, LOC103867058, LOC103867070, LOC103867071, LOC103867082, LOC103867085, LOC103867094, LOC103867103, LOC103867114, LOC103867130, LOC103867155, LOC103867156, LOC103867174, LOC103867175, LOC103867179, LOC103867182, LOC103867183,
LOC103867193, LOC103867200, LOC103867212, LOC103867269, LOC103867272, LOC103867308, LOC103867310, LOC103867324, LOC103867329, LOC103867344, LOC103867354, LOC103867358, LOC103867359, LOC103867371, LOC103867378, LOC103867391, LOC103867393, LOC103867396, LOC103867402, LOC103867407, LOC103867422, LOC103867427, LOC103867435, LOC103867440, LOC103867450,
LOC103867464, LOC103867469, LOC103867470, LOC103867471, LOC103867497, LOC103867518, LOC103867519, LOC103867521, LOC103867525, LOC103867541, LOC103867559, LOC103867561, LOC103867563, LOC103867565, LOC103867581, LOC103867589, LOC103867596, LOC103867618, LOC103867626, LOC103867627, LOC103867629, LOC103867637, LOC103867662, LOC103867665, LOC103867670,
LOC103867682, LOC103867700, LOC103867708, LOC103867709, LOC103867710, LOC103867715, LOC103867720, LOC103867746, LOC103867755, LOC103867765, LOC103867767, LOC103867776, LOC103867792, LOC103867809, LOC103867812, LOC103867816, LOC103867818, LOC103867825, LOC103867839, LOC103867850, LOC103867867, LOC103867872, LOC103867877, LOC103867899, LOC103867900,
LOC103867904, LOC103867948, LOC103867968, LOC103868005, LOC103868046, LOC103868049, LOC103868054, LOC103868057, LOC103868064, LOC103868071, LOC103868098, LOC103868110, LOC103868135, LOC103868138, LOC103868145, LOC103868152, LOC103868153, LOC103868160, LOC103868164, LOC103868169, LOC103868178, LOC103868179, LOC103868191, LOC103868192, LOC103868194,
LOC103868195, LOC103868198, LOC103868220, LOC103868233, LOC103868237, LOC103868279, LOC103868285, LOC103868307, LOC103868319, LOC103868332, LOC103868335, LOC103868344, LOC103868351, LOC103868359, LOC103868364, LOC103868369, LOC103868377, LOC103868378, LOC103868380, LOC103868382, LOC103868390, LOC103868405, LOC103868407, LOC103868409, LOC103868431,
LOC103868442, LOC103868443, LOC103868491, LOC103868496, LOC103868500, LOC103868501, LOC103868550, LOC103868554, LOC103868558, LOC103868560, LOC103868581, LOC103868588, LOC103868608, LOC103868612, LOC103868617, LOC103868618, LOC103868622, LOC103868629, LOC103868639, LOC103868649, LOC103868663, LOC103868671, LOC103868680, LOC103868683, LOC103868684,
LOC103868691, LOC103868710, LOC103868719, LOC103868731, LOC103868736, LOC103868753, LOC103868756, LOC103868759, LOC103868760, LOC103868775, LOC103868789, LOC103868793, LOC103868830, LOC103868847, LOC103868849, LOC103868852, LOC103868865, LOC103868869, LOC103868872, LOC103868877, LOC103868905, LOC103868908, LOC103868911, LOC103868920, LOC103868924,
LOC103868925, LOC103868926, LOC103868928, LOC103868930, LOC103868936, LOC103868939, LOC103868944, LOC103868950, LOC103868951, LOC103868966, LOC103868969, LOC103868987, LOC103869016, LOC103869018, LOC103869034, LOC103869042, LOC103869046, LOC103869049, LOC103869059, LOC103869069, LOC103869084, LOC103869093, LOC103869103, LOC103869113, LOC103869116,
LOC103869122, LOC103869123, LOC103869148, LOC103869160, LOC103869212, LOC103869230, LOC103869235, LOC103869236, LOC103869238, LOC103869240, LOC103869257, LOC103869265, LOC103869330, LOC103869338, LOC103869362, LOC103869367, LOC103869374, LOC103869375, LOC103869377, LOC103869396, LOC103869401, LOC103869407, LOC103869409, LOC103869412, LOC103869420,
LOC103869422, LOC103869423, LOC103869427, LOC103869446, LOC103869454, LOC103869460, LOC103869461, LOC103869478, LOC103869479, LOC103869482, LOC103869485, LOC103869490, LOC103869498, LOC103869514, LOC103869515, LOC103869529, LOC103869532, LOC103869547, LOC103869555, LOC103869559, LOC103869566, LOC103869567, LOC103869575, LOC103869578, LOC103869595,
LOC103869598, LOC103869601, LOC103869609, LOC103869610, LOC103869612, LOC103869623, LOC103869626, LOC103869657, LOC103869664, LOC103869685, LOC103869694, LOC103869698, LOC103869699, LOC103869701, LOC103869709, LOC103869718, LOC103869719, LOC103869737, LOC103869740, LOC103869756, LOC103869773, LOC103869781, LOC103869793, LOC103869796, LOC103869815,
LOC103869818, LOC103869820, LOC103869821, LOC103869844, LOC103869852, LOC103869868, LOC103869869, LOC103869882, LOC103869884, LOC103869897, LOC103869903, LOC103869907, LOC103869918, LOC103869929, LOC103869935, LOC103869940, LOC103869941, LOC103869955, LOC103869991, LOC103870001, LOC103870007, LOC103870011, LOC103870037, LOC103870046, LOC103870063,
LOC103870069, LOC103870072, LOC103870083, LOC103870088, LOC103870102, LOC103870104, LOC103870130, LOC103870140, LOC103870152, LOC103870195, LOC103870196, LOC103870207, LOC103870208, LOC103870215, LOC103870223, LOC103870240, LOC103870244, LOC103870252, LOC103870253, LOC103870254, LOC103870262, LOC103870264, LOC103870274, LOC103870293, LOC103870294,
LOC103870298, LOC103870301, LOC103870302, LOC103870304, LOC103870305, LOC103870307, LOC103870345, LOC103870348, LOC103870365, LOC103870366, LOC103870376, LOC103870388, LOC103870389, LOC103870404, LOC103870409, LOC103870424, LOC103870425, LOC103870427, LOC103870442, LOC103870443, LOC103870447, LOC103870448, LOC103870456, LOC103870457, LOC103870468,
LOC103870481, LOC103870485, LOC103870491, LOC103870492, LOC103870493, LOC103870511, LOC103870525, LOC103870527, LOC103870528, LOC103870529, LOC103870533, LOC103870544, LOC103870577, LOC103870581, LOC103870586, LOC103870588, LOC103870597, LOC103870607, LOC103870613, LOC103870619, LOC103870624, LOC103870627, LOC103870633, LOC103870637, LOC103870638,
LOC103870639, LOC103870641, LOC103870658, LOC103870661, LOC103870662, LOC103870666, LOC103870675, LOC103870682, LOC103870706, LOC103870713, LOC103870725, LOC103870732, LOC103870739, LOC103870742, LOC103870751, LOC103870759, LOC103870778, LOC103870802, LOC103870806, LOC103870808, LOC103870837, LOC103870842, LOC103870843, LOC103870852, LOC103870860,
LOC103870871, LOC103870877, LOC103870888, LOC103870893, LOC103870894, LOC103870895, LOC103870909, LOC103870915, LOC103870927, LOC103870929, LOC103870940, LOC103870942, LOC103870951, LOC103870955, LOC103870956, LOC103870970, LOC103870976, LOC103870978, LOC103870986, LOC103870988, LOC103870995, LOC103871000, LOC103871001, LOC103871011, LOC103871013,
LOC103871018, LOC103871020, LOC103871024, LOC103871034, LOC103871053, LOC103871063, LOC103871069, LOC103871073, LOC103871082, LOC103871090, LOC103871093, LOC103871109, LOC103871111, LOC103871122, LOC103871135, LOC103871138, LOC103871139, LOC103871146, LOC103871151, LOC103871152, LOC103871190, LOC103871200, LOC103871217, LOC103871228, LOC103871237,
LOC103871261, LOC103871272, LOC103871282, LOC103871284, LOC103871291, LOC103871292, LOC103871306, LOC103871347, LOC103871351, LOC103871359, LOC103871371, LOC103871373, LOC103871384, LOC103871385, LOC103871389, LOC103871408, LOC103871417, LOC103871418, LOC103871433, LOC103871434, LOC103871453, LOC103871454, LOC103871455, LOC103871466, LOC103871477,
LOC103871480, LOC103871481, LOC103871495, LOC103871522, LOC103871526, LOC103871535, LOC103871539, LOC103871542, LOC103871552, LOC103871554, LOC103871564, LOC103871585, LOC103871590, LOC103871591, LOC103871597, LOC103871616, LOC103871618, LOC103871621, LOC103871628, LOC103871642, LOC103871645, LOC103871655, LOC103871661, LOC103871664, LOC103871665,
LOC103871669, LOC103871682, LOC103871701, LOC103871706, LOC103871721, LOC103871740, LOC103871750, LOC103871752, LOC103871761, LOC103871778, LOC103871797, LOC103871799, LOC103871813, LOC103871823, LOC103871833, LOC103871838, LOC103871852, LOC103871856, LOC103871858, LOC103871868, LOC103871882, LOC103871885, LOC103871886, LOC103871897, LOC103871898,
LOC103871921, LOC103871932, LOC103871944, LOC103871955, LOC103871963, LOC103871964, LOC103871965, LOC103871983, LOC103871991, LOC103871994, LOC103872022, LOC103872024, LOC103872031, LOC103872038, LOC103872046, LOC103872053, LOC103872079, LOC103872080, LOC103872082, LOC103872084, LOC103872090, LOC103872123, LOC103872124, LOC103872129, LOC103872137,
LOC103872142, LOC103872144, LOC103872164, LOC103872171, LOC103872178, LOC103872186, LOC103872190, LOC103872195, LOC103872207, LOC103872208, LOC103872221, LOC103872233, LOC103872270, LOC103872275, LOC103872305, LOC103872306, LOC103872315, LOC103872332, LOC103872336, LOC103872338, LOC103872378, LOC103872390, LOC103872391, LOC103872393, LOC103872403,
LOC103872430, LOC103872434, LOC103872442, LOC103872451, LOC103872462, LOC103872468, LOC103872472, LOC103872473, LOC103872477, LOC103872478, LOC103872500, LOC103872511, LOC103872518, LOC103872548, LOC103872567, LOC103872568, LOC103872569, LOC103872571, LOC103872580, LOC103872588, LOC103872590, LOC103872591, LOC103872604, LOC103872606, LOC103872609,
LOC103872613, LOC103872617, LOC103872635, LOC103872636, LOC103872638, LOC103872643, LOC103872645, LOC103872656, LOC103872658, LOC103872665, LOC103872671, LOC103872679, LOC103872690, LOC103872703, LOC103872705, LOC103872709, LOC103872712, LOC103872715, LOC103872740, LOC103872745, LOC103872748, LOC103872759, LOC103872763, LOC103872775, LOC103872785,
LOC103872788, LOC103872797, LOC103872798, LOC103872806, LOC103872808, LOC103872827, LOC103872835, LOC103872846, LOC103872855, LOC103872886, LOC103872887, LOC103872895, LOC103872904, LOC103872909, LOC103872921, LOC103872927, LOC103872938, LOC103872950, LOC103872958, LOC103872970, LOC103872985, LOC103873001, LOC103873002, LOC103873004, LOC103873014,
LOC103873038, LOC103873040, LOC103873043, LOC103873046, LOC103873049, LOC103873058, LOC103873060, LOC103873088, LOC103873107, LOC103873111, LOC103873112, LOC103873136, LOC103873137, LOC103873141, LOC103873153, LOC103873158, LOC103873170, LOC103873171, LOC103873183, LOC103873188, LOC103873196, LOC103873201, LOC103873205, LOC103873209, LOC103873211,
LOC103873221, LOC103873224, LOC103873225, LOC103873226, LOC103873237, LOC103873248, LOC103873253, LOC103873276, LOC103873281, LOC103873294, LOC103873295, LOC103873303, LOC103873310, LOC103873322, LOC103873331, LOC103873337, LOC103873350, LOC103873351, LOC103873356, LOC103873357, LOC103873364, LOC103873368, LOC103873393, LOC103873407, LOC103873408,
LOC103873416, LOC103873417, LOC103873418, LOC103873421, LOC103873429, LOC103873452, LOC103873463, LOC103873471, LOC103873472, LOC103873476, LOC103873486, LOC103873487, LOC103873509, LOC103873522, LOC103873533, LOC103873538, LOC103873540, LOC103873560, LOC103873566, LOC103873580, LOC103873594, LOC103873595, LOC103873612, LOC103873616, LOC103873628,
LOC103873639, LOC103873641, LOC103873642, LOC103873653, LOC103873675, LOC103873700, LOC103873704, LOC103873708, LOC103873710, LOC103873712, LOC103873714, LOC103873721, LOC103873726, LOC103873727, LOC103873735, LOC103873747, LOC103873749, LOC103873751, LOC103873754, LOC103873761, LOC103873833, LOC103873835, LOC103873839, LOC103873845, LOC103873849,
LOC103873859, LOC103873861, LOC103873863, LOC103873865, LOC103873870, LOC103873873, LOC103873879, LOC103873881, LOC103873898, LOC103873906, LOC103873919, LOC103873937, LOC103873938, LOC103873957, LOC103873959, LOC103873972, LOC103873976, LOC103873979, LOC103873992, LOC103874021, LOC103874027, LOC103874033, LOC103874039, LOC103874041, LOC103874042,
LOC103874045, LOC103874048, LOC103874059, LOC103874074, LOC103874086, LOC103874118, LOC103874132, LOC103874134, LOC103874137, LOC103874138, LOC103874144, LOC103874146, LOC103874147, LOC103874158, LOC103874161, LOC103874163, LOC103874166, LOC103874174, LOC103874199, LOC103874210, LOC103874219, LOC103874225, LOC103874231, LOC103874238, LOC103874240,
LOC103874255, LOC103874280, LOC103874281, LOC103874286, LOC103874304, LOC103874313, LOC103874316, LOC103874319, LOC103874327, LOC103874338, LOC103874339, LOC103874350, LOC103874363, LOC103874375, LOC103874382, LOC103874389, LOC103874402, LOC103874407, LOC103874423, LOC103874426, LOC103874445, LOC103874449, LOC103874455, LOC103874476, LOC103874487,
LOC103874490, LOC103874510, LOC103874515, LOC103874516, LOC103874523, LOC103874525, LOC103874533, LOC103874539, LOC103874540, LOC103874560, LOC103874564, LOC103874568, LOC103874576, LOC103874578, LOC103874586, LOC103874602, LOC103874628, LOC103874630, LOC103874631, LOC103874634, LOC103874641, LOC103874646, LOC103874660, LOC103874680, LOC103874699,
LOC103874721, LOC103874739, LOC103874743, LOC103874755, LOC103874756, LOC103874757, LOC103874799, LOC103874806, LOC103874814, LOC103874819, LOC103874830, LOC103874831, LOC103874832, LOC103874834, LOC103874838, LOC103874871, LOC103874872, LOC103874878, LOC103874889, LOC103874901, LOC103874902, LOC103874907, LOC103874909, LOC103874928, LOC103874938,
LOC103874969, LOC103874988, LOC103874990, LOC103874992, LOC103875031, LOC103875055, LOC103875075, LOC103875093, LOC103875109, LOC103875117, LOC103875123, LOC103875140, LOC103875161, LOC103875164, LOC103875172, LOC103875220, LOC103875223, LOC103875226, LOC103875230, LOC103875251, LOC103875259, LOC103875287, LOC103875289, LOC103875290, LOC103875334,
LOC103875342, LOC103875343, LOC103875346, LOC103875353, LOC103875380, LOC103875386, LOC103875394, LOC103875395, LOC103875413, LOC103875416, LOC103875430, LOC103875447, LOC103875451, LOC103875460, MIR5723, TRNAA-AGC, TRNAA-CGC, TRNAA-UGC, TRNAC-GCA, TRNAD-GUC, TRNAE-CUC, TRNAE-UUC, TRNAF-GAA, TRNAG-CCC, TRNAG-GCC,
TRNAG-UCC, TRNAH-GUG, TRNAI-AAU, TRNAK-UUU, TRNAL-AAG, TRNAL-CAG, TRNAM-CAU, TRNAN-GUU, TRNAP-AGG, TRNAP-UGG, TRNAQ-CUG, TRNAQ-UUG, TRNAR-ACG, TRNAR-CCU, TRNAR-UCG, TRNAR-UCU, TRNAS-AGA, TRNAS-CGA, TRNAS-GCU, TRNAS-UGA, TRNASTOP-CUA, TRNAT-AGU, TRNAT-CGU, TRNAT-UGU, TRNAV-AAC,
TRNAV-UAC, TRNAW-CCA, TRNAY-GUA
